Path2Models BMID000000141419: genome-scale metabolic model of Plasmodium yoelii yoelii 17XNL
Generated automatically from KEGG and MetaCyc with the SuBliMinaL Toolbox for the Path2Models project (PMID 24180668). The file also holds 576 placeholder transport steps without genes, one for each metabolite, which are not listed.

The model has 435 reactions, 1094 metabolites and 256 genes. Metabolites by compartment: intracellular 531, extracellular 530, biomass 33.
The model assigns no subsystems; reactions are grouped by the KEGG pathway of their KEGG reaction, so a group may be only a fragment of its pathway. Arrows are two-way because the pipeline did not curate directions.

Subsystems (reactions, genes):
- Purine metabolism: 40, 56
- Glycolysis / Gluconeogenesis: 31, 26
- Pyrimidine metabolism: 30, 48
- Fatty acid biosynthesis: 28, 8
- Citrate cycle (TCA cycle): 24, 20
- Pyruvate metabolism: 23, 24
- Aminoacyl-tRNA biosynthesis: 22, 34
- Amino sugar and nucleotide sugar metabolism: 17, 10
- Alanine, aspartate and glutamate metabolism: 16, 12
- Arginine and proline metabolism: 16, 11
- Glycerophospholipid metabolism: 16, 14
- Carbon fixation in photosynthetic organisms: 15, 12
- Pentose phosphate pathway: 15, 12
- Folate biosynthesis: 15, 5
- Carbon fixation pathways in prokaryotes: 14, 22
- Glutathione metabolism: 14, 12
- Reactions with no subsystem: 14, 15
- Methane metabolism: 13, 17
- Porphyrin and chlorophyll metabolism: 13, 11
- Fructose and mannose metabolism: 12, 8
- Valine, leucine and isoleucine degradation: 12, 11
- One carbon pool by folate: 12, 4
- Terpenoid backbone biosynthesis: 11, 8
- Cysteine and methionine metabolism: 10, 6
- Starch and sucrose metabolism: 8, 4
- Glyoxylate and dicarboxylate metabolism: 8, 7
- Cyanoamino acid metabolism: 8, 4
- Phenylalanine, tyrosine and tryptophan biosynthesis: 8, 2
- Inositol phosphate metabolism: 7, 6
- Galactose metabolism: 7, 3
- Propanoate metabolism: 7, 6
- Biosynthesis of unsaturated fatty acids: 7, 6
- Ubiquinone and other terpenoid-quinone biosynthesis: 7, 3
- Vitamin B6 metabolism: 7, 3
- Biotin metabolism: 7, 4
- Lysine degradation: 6, 4
- Glycerolipid metabolism: 6, 4
- Lipoic acid metabolism: 6, 4
- Nitrogen metabolism: 5, 6
- Glycine, serine and threonine metabolism: 5, 5
- Phenylalanine metabolism: 5, 2
- Selenocompound metabolism: 5, 5
- Riboflavin metabolism: 5, 4
- Butanoate metabolism: 4, 8
- N-Glycan biosynthesis: 4, 4
- Ether lipid metabolism: 4, 2
- Nicotinate and nicotinamide metabolism: 4, 2
- Phenylpropanoid biosynthesis: 4, 2
- Fatty acid degradation: 3, 3
- D-Glutamine and D-glutamate metabolism: 3, 6
- Tyrosine metabolism: 3, 1
- Streptomycin biosynthesis: 3, 3
- Thiamine metabolism: 3, 3
- Fatty acid elongation: 2, 3
- Tryptophan metabolism: 2, 2
- beta-Alanine metabolism: 2, 2
- Tropane, piperidine and pyridine alkaloid biosynthesis: 2, 1
- Isoquinoline alkaloid biosynthesis: 2, 1
- Various types of N-glycan biosynthesis: 2, 2
- Glycosylphosphatidylinositol(GPI)-anchor biosynthesis: 2, 3
- Pantothenate and CoA biosynthesis: 2, 2
- Phosphonate and phosphinate metabolism: 2, 2
- Pentose and glucuronate interconversions: 1, 1
- Synthesis and degradation of ketone bodies: 1, 1
- Benzoate degradation: 1, 1
- Taurine and hypotaurine metabolism: 1, 5
- Novobiocin biosynthesis: 1, 1
- Tetracycline biosynthesis: 1, 1
- Aflatoxin biosynthesis: 1, 1
- Lysine biosynthesis: 1, 1
- Zeatin biosynthesis: 1, 1
- Butirosin and neomycin biosynthesis: 1, 1
- Biosynthesis of ansamycins: 1, 1

Biomass reaction BIOMASS_REACTION: glycine + L-tyrosine zwitterion + L-aspartate(1-) + L-lysinium(1+) + L-threonine zwitterion + L-isoleucine zwitterion + L-leucine zwitterion + L-valine zwitterion + L-argininium(1+) + L-asparagine zwitterion + glutamate(1-) + L-glutamine zwitterion + L-proline + L-histidine zwitterion + L-alanine zwitterion + L-serine + L-cysteine zwitterion + L-methionine zwitterion + L-phenylalanine + L-tryptophan zwitterion + AMP + GMP(3-) + CMP + UMP(2-) + dAMP + dGMP(2-) + dCMP(2-) + dTMP + glycogen + ATP => ADP + phosphate + biomass